Seita.6G205500 targets
Setaria italica, PlantRegMap

Method: promoter scan with the factor's binding motif, no further support

Genes with the motif in their promoter (157):
Seita.1G006300, Seita.1G006600, Seita.1G018800, Seita.1G033500, Seita.1G077200, Seita.1G082600, Seita.1G107600, Seita.1G112600, Seita.1G169900, Seita.1G192500, Seita.1G193300, Seita.1G226800, Seita.1G261500, Seita.1G289000, Seita.1G306500, Seita.1G306900, Seita.1G326800, Seita.1G329800, Seita.1G351000, Seita.2G017500, Seita.2G039800, Seita.2G054900, Seita.2G062000, Seita.2G063600, Seita.2G162100,
Seita.2G165500, Seita.2G169500, Seita.2G180500, Seita.2G182500, Seita.2G184100, Seita.2G232700, Seita.2G234900, Seita.2G237800, Seita.2G269000, Seita.2G292000, Seita.2G321000, Seita.2G328800, Seita.2G342700, Seita.2G346400, Seita.2G363500, Seita.2G414600, Seita.2G430100, Seita.3G045200, Seita.3G052400, Seita.3G057500, Seita.3G057600, Seita.3G076000, Seita.3G080000, Seita.3G097200, Seita.3G122300,
Seita.3G185700, Seita.3G201800, Seita.3G235100, Seita.3G292700, Seita.3G303300, Seita.3G338700, Seita.3G353500, Seita.3G362300, Seita.3G362400, Seita.3G377300, Seita.3G383700, Seita.3G384000, Seita.3G395300, Seita.4G031100, Seita.4G031200, Seita.4G036700, Seita.4G054600, Seita.4G060500, Seita.4G159000, Seita.4G163800, Seita.4G176500, Seita.4G178400, Seita.4G193700, Seita.4G280200, Seita.5G025800,
Seita.5G043100, Seita.5G045600, Seita.5G076800, Seita.5G090400, Seita.5G134700, Seita.5G142300, Seita.5G168000, Seita.5G255300, Seita.5G270100, Seita.5G283000, Seita.5G290800, Seita.5G338900, Seita.5G369000, Seita.5G400500, Seita.5G408700, Seita.5G411000, Seita.5G412200, Seita.5G431300, Seita.5G432800, Seita.5G433200, Seita.6G032500, Seita.6G069700, Seita.6G078000, Seita.6G086200, Seita.6G107300,
Seita.6G115000, Seita.6G117700, Seita.6G179300, Seita.6G191900, Seita.6G220300, Seita.6G224600, Seita.6G253000, Seita.7G033100, Seita.7G041400, Seita.7G059100, Seita.7G072000, Seita.7G079800, Seita.7G121900, Seita.7G135100, Seita.7G145400, Seita.7G152400, Seita.7G154300, Seita.7G178900, Seita.7G191100, Seita.7G211200, Seita.7G219800, Seita.7G248700, Seita.7G262900, Seita.7G296700, Seita.8G081100,
Seita.8G099700, Seita.8G111200, Seita.8G139600, Seita.8G163300, Seita.8G172500, Seita.8G218800, Seita.8G253300, Seita.9G025600, Seita.9G025700, Seita.9G036600, Seita.9G059100, Seita.9G064800, Seita.9G104800, Seita.9G108000, Seita.9G138400, Seita.9G172100, Seita.9G183700, Seita.9G189400, Seita.9G231500, Seita.9G279000, Seita.9G344100, Seita.9G359300, Seita.9G359400, Seita.9G380500, Seita.9G394000,
Seita.9G436300, Seita.9G441900, Seita.9G457000, Seita.9G510400, Seita.9G516900, Seita.9G552200, Seita.J028300
